Organism: Vreelandella andesensis. Proteins placed by automatic annotation (unreviewed entries).

Sub-pathway: (S)-tetrahydrodipicolinate from L-aspartate
Step 1 of 4: aspartate kinase (EC 2.7.2.4). Genes: ELY33_11900 (A0A433KJB3)
  L-aspartate + ATP = 4-phospho-L-aspartate + ADP [RHEA:23776]
Step 2 of 4: aspartate-semialdehyde dehydrogenase (EC 1.2.1.11). Genes: asd (ELY33_04370, A0A3S0WM62)
  L-aspartate 4-semialdehyde + phosphate + NADP(+) = 4-phospho-L-aspartate + NADPH + H(+) [RHEA:24284]
Step 3 of 4: 4-hydroxy-tetrahydrodipicolinate synthase (EC 4.3.3.7). Genes: dapA (ELY33_00505, A0A3S0Y0Y8)
  L-aspartate 4-semialdehyde + pyruvate = (2S,4S)-4-hydroxy-2,3,4,5-tetrahydrodipicolinate + H2O + H(+) [RHEA:34171]
Step 4 of 4: 4-hydroxy-tetrahydrodipicolinate reductase (EC 1.17.1.8). Genes: dapB (ELY33_08435, A0A433KMP9)
  (S)-2,3,4,5-tetrahydrodipicolinate + NADP(+) + H2O = (2S,4S)-4-hydroxy-2,3,4,5-tetrahydrodipicolinate + NADPH + H(+) [RHEA:35331]
  (S)-2,3,4,5-tetrahydrodipicolinate + NAD(+) + H2O = (2S,4S)-4-hydroxy-2,3,4,5-tetrahydrodipicolinate + NADH + H(+) [RHEA:35323]

Sub-pathway: LL-2,6-diaminopimelate from (S)-tetrahydrodipicolinate (succinylase route)
Step 1 of 3: 2,3,4,5-tetrahydropyridine-2,6-dicarboxylate N-succinyltransferase (EC 2.3.1.117). Genes: dapD (ELY33_07650, A0A433KPQ7)
  (S)-2,3,4,5-tetrahydrodipicolinate + succinyl-CoA + H2O = (S)-2-succinylamino-6-oxoheptanedioate + CoA [RHEA:17325]
Step 3 of 3: succinyl-diaminopimelate desuccinylase (EC 3.5.1.18). Genes: dapE (ELY33_07655, A0A433KPG3)
  N-succinyl-(2S,6S)-2,6-diaminopimelate + H2O = (2S,6S)-2,6-diaminopimelate + succinate [RHEA:22608]

Sub-pathway: DL-2,6-diaminopimelate from LL-2,6-diaminopimelate
Step 1 of 1: diaminopimelate epimerase (EC 5.1.1.7). Genes: dapF (ELY33_10430, A0A3S0YHG3)
  (2S,6S)-2,6-diaminopimelate = meso-2,6-diaminopimelate [RHEA:15393]

Sub-pathway: L-lysine from DL-2,6-diaminopimelate
Step 1 of 1: diaminopimelate decarboxylase (EC 4.1.1.20). Genes: lysA (ELY33_10425, A0A3S0W6Q3)
  meso-2,6-diaminopimelate + H(+) = L-lysine + CO2 [RHEA:15101]

Pathway: L-lysine biosynthesis via DAP pathway (amino-acid biosynthesis) in Vreelandella andesensis.
